Fatty acid beta-oxidation in Edaphobacter aggregans

Class: Lipid metabolism. Proteins placed by automatic annotation (unreviewed entries).

Member: 3-hydroxyacyl-CoA dehydrogenase (EC 1.1.1.35). Genes: EDE15_4368 (A0A428MPJ9)
  a (3S)-3-hydroxyacyl-CoA + NAD(+) = a 3-oxoacyl-CoA + NADH + H(+) [RHEA:22432]
